Pathway: Nucleotide excision repair - Sanguibacter sp. HDW7
KEGG pathway sanw03420
Organism: Sanguibacter sp. HDW7 (Prokaryotes > Bacteria > Actinomycetota > Sanguibacter)
Derived from the reference map by orthology, which does not show that the pathway is active here.
Class: Genetic Information Processing > Replication and repair

Genes
  mfd (G7063_11615): transcription-repair coupling factor [K03723; EC 5.6.2.4]
  uvrA (G7063_07375): excinuclease ABC subunit UvrA [K03701]
  uvrB (G7063_07360): excinuclease ABC subunit UvrB [K03702]
  uvrC (G7063_07380): excinuclease ABC subunit UvrC [K03703]
  pcrA (G7063_03595): DNA helicase PcrA [K03657; EC 5.6.2.4]
  G7063_11140: ATP-dependent DNA helicase UvrD2 [K03657; EC 5.6.2.4]
  G7063_11165: ATP-dependent helicase [K03657; EC 5.6.2.4]
  polA (G7063_07325): DNA polymerase I [K02335; EC 2.7.7.7]
  ligA (G7063_10275): NAD-dependent DNA ligase LigA [K01972; EC 6.5.1.2]
